L-valine degradation in Solimicrobium silvestre

Class: Amino-acid degradation. Proteins placed by automatic annotation (unreviewed entries).

Member: 3-hydroxyisobutyrate dehydrogenase (EC 1.1.1.31). Genes: S2091_1250 (A0A2S9H296)
  3-hydroxy-2-methylpropanoate + NAD(+) = 2-methyl-3-oxopropanoate + NADH + H(+) [RHEA:17681]
